beta-Lactam resistance - Photorhabdus laumondii subsp. laumondii TTO1
KEGG pathway plu01501
Organism: Photorhabdus laumondii subsp. laumondii TTO1 (Prokaryotes > Bacteria > Enterobacteria > Photorhabdus)
Genes are placed on KEGG's reference pathway by orthology. The organism may not use every step.
Class: Human Diseases > Drug resistance: antimicrobial

Interactions and regulation (reference wiring, genes placed by orthology)
* Key: -> activation, -| inhibition, => induced expression, =| repressed expression, --- binding, -+- dissociation, ..> indirect effect, -/- lost interaction, ... state change.
* ompN/unnamed protein product -> beta-Lactam antibiotics
* beta-Lactam antibiotics -| mrcA; pbpA; ftsI; the complex of acrB/unnamed protein product + acrA/unnamed protein product + tolC/unnamed protein product
* beta-Lactam antibiotics -> ampG; oppA2 group (oppA2, mppA, unnamed protein product, oppA1, oppB, oppC, oppD, oppF) (indirect effect)
* oppA2 group -> nagZ (indirect effect)
* ampG -> nagZ (indirect effect)
* ampC -| beta-Lactam antibiotics

Genes
* ompN (plu1751): Outer membrane protein N precursor (Porin OmpN) [K09476]
* unnamed protein product (plu1752): Highly similar to outer membrane protein N precursor (Porin OmpN) [K09476]
* ampG (plu3873): AmpG protein [K08218]
* nagZ (plu2822): Beta-hexosaminidase (N-acetyl-beta-glucosaminidase) (Beta-N-acetylhexosaminidase) [K01207; EC 3.2.1.52]
* ampC (plu0831): beta-lactamase class C (cephalosporinase) [K01467; EC 3.5.2.6]
* oppA2 (plu2493): Periplasmic-binding protein precursor OppA2 [K15580]
* mppA (plu2578): Periplasmic murein peptide-binding protein precursor [K15580]
* unnamed protein product (plu2212): Highly similar to oligopeptide-binding protein precursor OppA [K15580]
* oppA1 (plu2494): Periplasmic-binding protein precursor OppA1 [K15580]
* unnamed protein product (plu2350): Similar to oligopeptide-binding protein precursor [K15580]
* oppB (plu2492): Oligopeptide transport system permease protein OppB [K15581]
* oppC (plu2491): Oligopeptide transport system permease protein OppC [K15582]
* oppD (plu2490): Oligopeptide transport ATP-binding protein OppF [K15583]
* oppF (plu2489): Oligopeptide transport ATP-binding protein OppF [K10823]
* acrA (plu3851): acriflavin resistance protein A precursor [K03585]
* unnamed protein product (plu0759): Some similarities with multidrug efflux membrane fusion protein [K03585]
* acrB (plu3852): acriflavin resistance protein B [K18138]
* unnamed protein product (plu0758): Similar to multidrug efflux transporter [K18138]
* tolC (plu3954): Outer membrane protein precursor TolC [K12340]
* unnamed protein product (plu2646): Similar to Outer Membrane Factor (OMF) of ABC transport system [K12340]
* mrcA (plu0095): penicillin-binding protein 1A (PBP-1a) (PBP1a) (penicillin-binding protein A) [Includes: Penicillin-insensitive transglycosylase (Peptidoglycan TGase); Penicillin-sensitive transpeptidase (DD-transpeptidase)] [K05366; EC 2.4.99.28, 3.4.16.4]
* pbpA (plu1297): Penicillin-binding protein 2 (PBP-2) [K05515; EC 3.4.16.4]
* ftsI (plu3660): peptidoglycan synthetase ftsI precursor (penicillin-binding protein 3) (PBP-3) [K03587; EC 3.4.16.4]
